Isopentenyl diphosphate biosynthesis via DXP pathway in Deinobacterium chartae

Class: Isoprenoid biosynthesis. Proteins placed by automatic annotation (unreviewed entries).

Sub-pathway: isopentenyl diphosphate from 1-deoxy-D-xylulose 5-phosphate
Step 1 of 6: 1-deoxy-D-xylulose-5-phosphate reductoisomerase (EC 1.1.1.267). Genes: dxr (HNR42_001210, A0A841HWM3)
  2-C-methyl-D-erythritol 4-phosphate + NADP(+) = 1-deoxy-D-xylulose 5-phosphate + NADPH + H(+) [RHEA:13717]
Step 2 of 6: 2-C-methyl-D-erythritol 4-phosphate cytidylyltransferase (EC 2.7.7.60). Genes: ispD (HNR42_002007, A0A841I057)
  2-C-methyl-D-erythritol 4-phosphate + CTP + H(+) = 4-CDP-2-C-methyl-D-erythritol + diphosphate [RHEA:13429]
Step 3 of 6: 4-(cytidine 5'-diphospho)-2-C-methyl-D-erythritol kinase (EC 2.7.1.148). Genes: ispE (HNR42_002008, A0A841I0R9)
  4-CDP-2-C-methyl-D-erythritol + ATP = 4-CDP-2-C-methyl-D-erythritol 2-phosphate + ADP + H(+) [RHEA:18437]
Step 4 of 6: 2-C-methyl-D-erythritol 2,4-cyclodiphosphate synthase (EC 4.6.1.12). Genes: ispF (HNR42_002131, A0A841I0S0)
  4-CDP-2-C-methyl-D-erythritol 2-phosphate = 2-C-methyl-D-erythritol 2,4-cyclic diphosphate + CMP [RHEA:23864]
Step 5 of 6: (E)-4-hydroxy-3-methylbut-2-enyl-diphosphate synthase (flavodoxin) (EC 1.17.7.3). Genes: ispG (HNR42_001109, A0A841I0Q4)
  (2E)-4-hydroxy-3-methylbut-2-enyl diphosphate + oxidized [flavodoxin] + H2O + 2 H(+) = 2-C-methyl-D-erythritol 2,4-cyclic diphosphate + reduced [flavodoxin] [RHEA:43604]
Step 6 of 6: 4-hydroxy-3-methylbut-2-enyl diphosphate reductase (EC 1.17.7.4). Genes: ispH (HNR42_003532, A0A841I315)
  isopentenyl diphosphate + 2 oxidized [2Fe-2S]-[ferredoxin] + H2O = (2E)-4-hydroxy-3-methylbut-2-enyl diphosphate + 2 reduced [2Fe-2S]-[ferredoxin] + 2 H(+) [RHEA:24488]
  dimethylallyl diphosphate + 2 oxidized [2Fe-2S]-[ferredoxin] + H2O = (2E)-4-hydroxy-3-methylbut-2-enyl diphosphate + 2 reduced [2Fe-2S]-[ferredoxin] + 2 H(+) [RHEA:24825]
